Phosphatidylglycerol biosynthesis in Blastomyces parvus

Class: Phospholipid metabolism. Proteins placed by automatic annotation (unreviewed entries).

Sub-pathway: phosphatidylglycerol from CDP-diacylglycerol
Step 1 of 2: CDP-diacylglycerol--glycerol-3-phosphate 1-phosphatidyltransferase (EC 2.7.8.5). Genes: GX51_01127 (A0A2B7XIZ4)
  a CDP-1,2-diacyl-sn-glycerol + sn-glycerol 3-phosphate = a 1,2-diacyl-sn-glycero-3-phospho-(1'-sn-glycero-3'-phosphate) + CMP + H(+) [RHEA:12593]
